MAPK_SIGNALING_PATHWAY
Gossypium arboreum, PlantGSEA

ko04010 MAPK signaling pathway

Genes (22):
- Cotton_A_14000
- Cotton_A_09151
- Cotton_A_34841
- Cotton_A_07469
- Cotton_A_16036
- Cotton_A_12261
- Cotton_A_06492
- Cotton_A_16590
- Cotton_A_33718
- Cotton_A_13238
- Cotton_A_02388
- Cotton_A_08153
- Cotton_A_16161
- Cotton_A_05616
- Cotton_A_25210
- Cotton_A_16034
- Cotton_A_34840
- Cotton_A_39862
- Cotton_A_19082
- Cotton_A_28798
- Cotton_A_35704
- Cotton_A_13237
